1348632.3 (emmamglass/ProbioticsAndWomensHealth), a genome-scale metabolic model of Pseudolactococcus plantarum NBRC 100936: subsystems with one or two reactions
The model file names no subsystems; reactions are grouped by the subsystem or pathway that their identifiers have in BiGG, VMH, KEGG or MetaCyc, so a group may be only a fragment of its pathway.
Identifiers like trd:THERU_02775 are KEGG genes, often of other species, which seem to stand in for this genome's matching genes.

Carbon fixation pathways in prokaryotes
- Succinate + NAD ⇌ Fumarate + NADH + H+ in the cytosol. Nadh-Dependent Fumarate Reductase (EC 1.3.1.6), encoded by trd:THERU_02775.

Lipoic acid metabolism
- (R)-Lipoic acid + ATP → PPi + Lipoyl-AMP in the cytosol. ATP:lipoate adenylyltransferase (EC 2.7.7.63), encoded by lpk:LACPI_0821.
- Lipoyl-AMP + Apoprotein ⇌ Protein N6-(lipoyl)lysine + AMP + 2 H+ in the cytosol. rxn07585 (EC 2.7.7.63), encoded by lpk:LACPI_0821.

Styrene degradation
- Acrylamide + H2O → Acrylate + NH3 in the cytosol. Acrylamidase (EC 3.5.1.4), encoded by lrn:CMV25_05710 or vei:Veis_0353 or lagg:B0E33_10030.
- 3-Vinylcatechol + O2 → 2-Hydroxy-6-oxoocta-2,4,7-trienoate + H+ in the cytosol. rxn03704 (EC 1.13.11.2), encoded by esg:EsVE80_04130.

superpathway of seleno-compound metabolism
- Selenide + O-Acetyl-L-serine ⇌ Selenocysteine + Acetate in the cytosol. O3-Acetyl-L-serine acetate-lyase (adding hydrogen sulfide) (EC 2.5.1.47), encoded by lpk:LACPI_0469 or pfla:Pflav_073950.

D-Arginine and D-ornithine metabolism
- D-Arginine + 2-Oxo acid ⇌ 2-Oxo-5-guanidinopentanoate + D-Amino acid in the cytosol. D-Arginine:2-oxoglutarate aminotransferase (EC 2.6.1.21), encoded by lrn:CMV25_04305.
- D-Ornithine + 2-Oxo acid ⇌ 2-Oxo-5-aminovalerate + D-Amino acid in the cytosol. D-Ornithine:2-oxoglutarate aminotransferase (EC 2.6.1.21), encoded by lrn:CMV25_04305.

Lysine degradation
- D-Lysine + 2-Oxo acid ⇌ 2-Oxo-6-aminocaproate + D-Amino acid in the cytosol. D-Lysine:2-oxocarboxylate aminotransferase (EC 2.6.1.21), encoded by lrn:CMV25_04305.

Phenylpropanoid biosynthesis
- 5-Hydroxyferuloyl-CoA + S-Adenosyl-L-methionine ⇌ Sinapoyl-CoA + S-Adenosyl-homocysteine + H+ in the cytosol. S-Adenosyl-L-Methionine:Caffeoyl-Coa 3-O-Methyltransferase (EC 2.1.1.104), encoded by bce:BC4378.
- beta-D-Glucosyl-2-coumarinate + H2O ⇌ 2-Coumarinate + beta-D-Glucose in the cytosol. Beta-D-Glucosyl-2-Coumarinate Glucohydrolase (EC 3.2.1.21), encoded by now:GBF35_11770.

cyanate degradation
- H+ + H2CO3 ⇌ H2O + CO2 in the cytosol. Carbonic acid hydro-lyase (EC 4.2.1.1), encoded by lpk:LACPI_1908 or lpk:LACPI_1361.

Biosynthesis of unsaturated fatty acids
- 3-Oxostearoyl-CoA + NADPH + H+ ⇌ 3-Hydroxystearoyl-CoA + NADP in the cytosol. rxn07573 (EC 1.1.1.-), encoded by lul:LPB138_03425 or lng:BSQ50_09820 or lpk:LACPI_0833 or lpk:LACPI_2065.

Naphthalene degradation
- (2-Naphthyl)methanol + NAD ⇌ 2-Naphthaldehyde + NADH + H+ in the cytosol. Alcohol:Nad+ Oxidoreductase (EC 1.1.1.1), encoded by tma:TM0920 or reh:H16_B1699 or lpk:LACPI_2207.
- 1-Naphthalenemethanol + NAD ⇌ 1-Naphthaldehyde + NADH + H+ in the cytosol. 1-Hydroxymethylnaphthalene:Nad+ Oxidoreductase (EC 1.1.1.1), encoded by tma:TM0920 or reh:H16_B1699 or lpk:LACPI_2207.

Tyrosine metabolism
- 3,4-Dihydroxymandelaldehyde + NADH + H+ ⇌ 3,4-Dihydroxyphenylethyleneglycol + NAD in the cytosol. 3,4-Dihydroxyphenylglycolaldehyde Reductase (EC 1.1.1.1), encoded by tma:TM0920 or reh:H16_B1699 or lpk:LACPI_2207.
- 2 p-hydroxyphenylpyruvate + O2 → 2 4-Hydroxyphenylacetate + 2 CO2 in the cytosol. 4-Hydroxyphenylpyruvate:oxygen oxidoreductase (decarboxylating) (EC 1.2.3.13), no gene assigned.

Retinol metabolism
- Retinol + NAD ⇌ Retinal + NADH + H+ in the cytosol. Retinol Dehydrogenase (EC 1.1.1.1, 1.1.1.105), encoded by tma:TM0920 or reh:H16_B1699.

beta-Alanine metabolism
- beta-Alanine + 2-Oxoglutarate ⇌ 3-Oxopropanoate + L-Glutamate in the cytosol. 3-Aminopropanoate:2-oxoglutarate aminotransferase (EC 2.6.1.19, 2.6.1.55), encoded by lrn:CMV25_03405.
- 3-Hydroxypropanoyl-CoA ⇌ Acrylyl-CoA + H2O in the cytosol. 3-Hydroxypropionyl-CoA hydro-lyase (EC 4.2.1.116, 4.2.1.17), encoded by dex:HWD60_13890.

Ascorbate and aldarate metabolism
- L-Ascorbate + Protein N-pros-phosphohistidine ⇌ L-Ascorbate 6-phosphate + Protein histidine in the cytosol. rxn07486 (EC 2.7.1.69), encoded by lpk:LACPI_0210 or and:GRQ40_09200 or lrn:CMV25_04390 or sez:Sez_0126 or lpk:LACPI_0209 or vah:G7081_06875.
- H2O + L-Ascorbate 6-phosphate ⇌ 3-keto-L-gulonate-6-phosphate in the cytosol. L-ascorbate 6-phosphate lactonase (EC 3.1.1.-), encoded by lrn:CMV25_04405.

Aminoacyl-tRNA biosynthesis
- Glu-tRNA(Gln) + H2O + ATP + L-Glutamine ⇌ Gln-tRNA(Gln) + ADP + Phosphate + L-Glutamate + H+ in the cytosol. Glu-Trna(Gln):L-Glutamine Amido-Ligase(Adp-Forming) (EC 6.3.5.7), encoded by lpk:LACPI_0322 or lpk:LACPI_0320 or lpk:LACPI_0321 or ert:EUR_22340.
- Asn-tRNA(Asn) + ADP + Phosphate + L-Glutamate + 2 H+ ⇌ Asp-tRNA(Asn) + H2O + ATP + L-Glutamine in the cytosol. Asp-tRNA(Asn):L-glutamine amido-ligase (ADP-forming) (EC 6.3.5.6), encoded by lpk:LACPI_0322 or lpk:LACPI_0320 or lpk:LACPI_0321 or ert:EUR_22340.

Sulfur metabolism
- H2O + 3-phosphoadenylylsulfate → Phosphate + APS in the cytosol. 3'-Phospho-5'-Adenylyl Sulfate 3'-Phosphohydrolase (EC 3.1.3.7), encoded by lpb:SH83_05725 or roc:HF520_08895 or lrn:CMV25_08975.
- H2O + Homocysteine → NH3 + H+ + 2-Oxobutyrate + H2S in the cytosol. L-Homocysteine Hydrogen-Sulfide-Lyase (Deaminating; 2-Oxobutanoate-Forming) (EC 4.4.1.2), no gene assigned.

trehalose degradation I (low osmolarity)
- H2O + Trehalose 6-phosphate ⇌ beta-D-Glucose + beta-D-Glucose 6-phosphate in the cytosol. R06113 (EC 3.2.1.122, 3.2.1.93), encoded by lrn:CMV25_08330.

Lipopolysaccharide biosynthesis
- UDP-2,3-bis(3-hydroxytetradecanoyl)glucosamine + Lipid X ⇌ Lipid A disaccharide + UDP in the cytosol. Udp-2,3-Bis(3-Hydroxytetradecanoyl)Glucosamine:2,3-Bis-(3-Hydroxytetradecanoyl)-Alpha-D-Glucosaminyl-1-Phosphate 2,3-Bis(3-Hydroxytetradecanoyl)-Glucosaminyltransferase (EC 2.4.1.182), encoded by bacc:BRDCF_p905.

Biotin metabolism
- BIOT + ATP → Biotinyl-5-AMP + PPi in the cytosol. Biotin:CoA ligase (AMP-forming) (EC 6.2.1.11, 6.3.4.10, 6.3.4.11), encoded by wci:WS105_0555 or lpk:LACPI_1813 or lrn:CMV25_01430.
- Apo-[carboxylase] + Biotinyl-5-AMP ⇌ AMP + 2 H+ + Holo-[carboxylase] in the cytosol. Biotinyl-5'-AMP:apo-[carboxylase] ligase (AMP-forming) (EC 6.3.4.10, 6.3.4.11, 6.3.4.15), encoded by wci:WS105_0555 or lpk:LACPI_1813 or lrn:CMV25_01430.

molybdenum cofactor biosynthesis
- Molybdopterin + ATP ⇌ 5'-O-{[({[(5aR,8R,9aR)-2-amino-4-oxo-6-sulfanyl-7-sulfido-3,5,5a,8,9a,10-hexahydro-4H-pyrano[3,2-g]pteridin-8-yl]methoxy}phosphinato)oxy]phosphinato}adenosine + PPi in the cytosol. ATP:molybdopterin adenylyltransferase (EC 2.7.7.75), encoded by rpne:NCTC8284_03738.
- Molybdate + 5'-O-{[({[(5aR,8R,9aR)-2-amino-4-oxo-6-sulfanyl-7-sulfido-3,5,5a,8,9a,10-hexahydro-4H-pyrano[3,2-g]pteridin-8-yl]methoxy}phosphinato)oxy]phosphinato}adenosine + H+ ⇌ Mo-molybdopterin + H2O + AMP in the cytosol. Adenylyl-Molybdopterin:Molybdate Molybdate Transferase (Amp-Forming) (EC 2.10.1.1), encoded by iva:Isova_2221 or aai:AARI_04680.

Arachidonic acid metabolism
- 15(S)-HPETE + 2 GSH → Oxidized glutathione + 15(S)-HETE + H2O in the cytosol. Glutathione: 15-HPETE oxidoreductase (EC 1.11.1.9), encoded by lpk:LACPI_1816.
- 5(S)-HPETE + 2 GSH → 5-HETE + H2O + Oxidized glutathione in the cytosol. Glutathione: 5-HPETE oxidoreductase (EC 1.11.1.9), encoded by lpk:LACPI_1816.

pyruvate fermentation to acetate and lactate I
- NAD + CoA + Pyruvate ⇌ NADH + CO2 + Acetyl-CoA in the cytosol. Pyruvate Dehydrogenase (EC 1.2.1.-, 1.2.1.M10, 1.2.4.1), encoded by lpk:LACPI_0824 or lpk:LACPI_0825 or lpk:LACPI_0823 or cau:Caur_1973 or leo:AMK43_02720 or lpk:LACPI_0822.

glycerol degradation V
- Glycerone + Phosphoenolpyruvate → Pyruvate + Glycerone-phosphate in the cytosol. Phosphoenolpyruvate:glycerone phosphotransferase (EC 2.7.1.121), encoded by cai:Caci_1098.

Biosynthesis of siderophore group nonribosomal peptides
- Isochorismate → SALC + Pyruvate in the cytosol. Isochorismate Pyruvate-Lyase (Salicylate-Forming) (EC 4.2.99.21), encoded by lpk:LACPI_0908.

unsaturated, even numbered fatty acid beta-oxidation
- 3-Hydroxybutanoyl-CoA ⇌ H2O + Crotonyl-CoA in the cytosol. Atech2 (EC 4.2.1.119, 4.2.1.17, 4.2.1.55), encoded by dex:HWD60_13890.

Butirosin and neomycin biosynthesis
- NAD + FMNH2 ⇌ NADH + FMN + H+ in the cytosol. FMNH2:NAD+ oxidoreductase (EC 1.5.1.-, 1.5.1.29, 1.5.1.39), encoded by ess:ATZ33_02170.
- NADPH + FMN + H+ ⇌ NADP + FMNH2 in the cytosol. FMN reductase (EC 1.5.1.-, 1.5.1.29, 1.5.1.38), encoded by ess:ATZ33_02170.

superpathway of cytosolic glycolysis (plants), pyruvate dehydrogenase and TCA cycle
- NAD + CoA + 2-Oxoglutarate ⇌ NADH + CO2 + Succinyl-CoA in the cytosol. 2-Oxoglutarate dehydrogenase complex (EC 1.2.1.M9, 1.2.4.2, 1.8.1.4), encoded by lpk:LACPI_0825.

enterobacterial common antigen biosynthesis
- UDP-N-acetylglucosamine + Undecaprenylphosphate ⇌ Undecaprenyl diphospho N-acetyl-glucosamine + UMP in the cytosol. Udp-N-Acetyl-D-Glucosamine:Undecaprenyl-Phosphate N-Acetyl-D-Glucosamine Phosphotransferase (EC 2.7.8.33), encoded by lpk:LACPI_0505 or bun:Bun01g_12450.

Biosynthesis of ansamycins
- Aminofructose 6-phosphate + ribose-5-phosphate ⇌ Iminoerythrose 4-phosphate + Sedoheptulose7-phosphate in the cytosol. 1-deoxy-1-imino-D-erythrose 4-phosphate synthase (EC 2.2.1.1), encoded by lpk:LACPI_1008 or apv:Apar_0129.

Carbon fixation in photosynthetic organisms
- D-fructose-6-phosphate + Glyceraldehyde3-phosphate ⇌ D-Xylulose5-phosphate + D-Erythrose4-phosphate in the cytosol. Transketolase, Putative (EC 2.2.1.1), encoded by lpk:LACPI_1008 or apv:Apar_0129.
- Glycerone-phosphate + D-Erythrose4-phosphate ⇌ Sedoheptulose 1,7-bisphosphate in the cytosol. Sedoheptulose 1,7-Bisphosphate D-Glyceraldehyde-3-Phosphate-Lyase (EC 4.1.2.-, 4.1.2.13), encoded by lgr:LCGT_1652.

Ether lipid metabolism
- Plasmenylethanolamine + H2O ⇌ 2-Acyl-1-(1-alkenyl)-sn-glycero-3-phosphate + H+ + Aminoethanol in the cytosol. R07385 (EC 3.1.4.4), encoded by dwd:DSCW_55880.

Chlorocyclohexane and chlorobenzene degradation
- Chloroacetic acid + H2O ⇌ H+ + Cl- + Glycolate in the cytosol. Chloroacetic acid halidohydrolase (EC 3.8.1.2, 3.8.1.3), encoded by lrn:CMV25_02375.
- 4-Chlorocatechol + O2 → 5-Chloro-2-hydroxymuconic semialdehyde + H+ in the cytosol. rxn03706 (EC 1.13.11.2), encoded by esg:EsVE80_04130.

Sphingolipid metabolism
- Sulfatide + H2O ⇌ Cerebroside + Sulfate + H+ in the cytosol. Sulfatide sulfohydrolase (EC 3.1.6.1, 3.1.6.8), encoded by gmr:GmarT_19840.

Limonene and pinene degradation
- (4S,7R)-4-Isopropenyl-7-methyl-2-oxo-oxepanone + H2O → (3S)-6-Hydroxy-3-isopropenyl-heptanoate + H+ in the cytosol. 4-isopropenyl-7-methyloxepan-2-one lactonohydrolase (EC 3.1.1.83), encoded by lmoi:VV02_16325.

Caprolactam degradation
- 2-Oxepanone + H2O → 6-Hydroxyhexanoate + H+ in the cytosol. epsilon-Caprolactone lactonohydrolase (EC 3.1.1.-, 3.1.1.17), encoded by lmoi:VV02_16325.

nitrate reduction I (denitrification)
- Nitrite [extracellular] + Nitrate [extracellular] ⇌ Nitrate [cytosol] + Nitrite [cytosol]. Trans-Rxn0-239.Cp, no gene assigned.

L-methionine biosynthesis IV (archaea)
- 2 Reduced-ferredoxins + 3 H+ + H2S + L-Aspartate4-semialdehyde ⇌ 2 Oxidized-ferredoxins + H2O + Homocysteine in the cytosol. rxn41427_c (EC 2.8.1.m), no gene assigned.

L-lysine biosynthesis I
- Pyruvate + L-Aspartate4-semialdehyde → Dihydrodipicolinate + 2 H2O + H+ in the cytosol. L-Aspartate-4-Semialdehyde Hydro-Lyase (Adding Pyruvate And Cyclizing) (EC 4.2.1.52), no gene assigned.

rubber biosynthesis
- Isopentenyldiphosphate + Farnesyldiphosphate → trans,trans,cis-Geranylgeranyl diphosphate + PPi + H+ in the cytosol. Farnesyl Diphosphate:Isopentenyl Diphosphate Farnesyl Cistransferase (EC 2.5.1.-), no gene assigned.

indole-3-acetate degradation
- NADH-P-OR-NOP + O2 + 3 H+ + Anthranilate ⇌ NAD(P)+ + CO2 + NH3 + Catechol in the cytosol. Anthranilate Hydroxylase (EC 1.14.12.1), no gene assigned.

pyoverdine I biosynthesis
- 2 N5-formyl-N5-hydroxy-L-ornithine + L-2,4-Diaminobutyrate + L-Glutamate + L-Lysine + L-Arginine + 2 L-Serine + L-Tyrosine + 2 L-Threonine ⇌ ferribactin + 12 H2O in the cytosol. RXN-11126, no gene assigned.
- 11 ATP + L-Glutamate + L-Lysine + L-Arginine + 2 L-Serine + L-Tyrosine + 2 L-Threonine + L-2,4-Diaminobutyrate + 2 N5-formyl-N5-hydroxy-L-ornithine ⇌ H2O + 11 PPi + 11 AMP + 22 H+ + ferribactin in the cytosol. rxn42091_c, no gene assigned.

capsaicin biosynthesis
- Isobutyryl-CoA + 3 H2O + H+ + 2 Malonyl-acyl-carrierprotein- ⇌ (E)-8-methyl-6-nonenoate + 4 O2 + CoA + 2 ACP in the cytosol. RXN-8926, no gene assigned.
- 9 NADPH + 8 H+ + Isobutyryl-CoA + 2 Malonyl-acyl-carrierprotein- ⇌ 5 H2O + 9 NADP + CoA + 2 ACP + (E)-8-methyl-6-nonenoate in the cytosol. rxn41088_c, no gene assigned.

Monoterpenoid biosynthesis
- H2O + Geranyldiphosphate ⇌ Fenchyl alcohol + PPi + H+ in the cytosol. Geranyl-Diphosphate Diphosphate-Lyase [Cyclizing, (-)-Endo-Fenchol-Forming] (EC 4.2.3.10), no gene assigned.

type IV lipoteichoic acid biosynthesis (S. pneumoniae)
- Choline [extracellular] ⇌ Choline [cytosol]. choline transport via diffusion (extracellular to periplasm), no gene assigned.

poly(ribitol phosphate) wall teichoic acid biosynthesis I (B. subtilis)
- Undecaprenyl diphospho N-acetyl-glucosamine + UDP-N-acetyl-D-mannosamine ⇌ N-Acetyl-beta-D-mannosaminyl-1,4-N-acetyl-D- glucosaminyldiphosphoundecaprenol + UDP in the cytosol. Udp-N-Acetyl-D-Mannosamine:N-Acetyl-Beta-D-Glucosaminyldiphosphoundecaprenol Beta-1,4-N-Acetylmannosaminyltransferase (EC 2.4.1.187), no gene assigned.

oleoresin monoterpene volatiles biosynthesis
- Geranyldiphosphate → PPi + H+ + (-)-beta-Phellandrene in the cytosol. (-)-Beta-Phellandrene Synthase (EC 4.2.3.52), no gene assigned.

assimilatory sulfate reduction II
- 3 H2O + H2S + 6 Oxidized-ferredoxins ⇌ 6 H+ + Sulfite + 6 Reduced-ferredoxins in the cytosol. SULFITE-REDUCTASE-FERREDOXIN-RXN (EC 1.8.7.1), no gene assigned.

Bisphenol degradation
- H2O + 4-Hydroxyphenylacetate ⇌ Acetate + Quinol in the cytosol. aryl-ester hydrolase (EC 3.1.1.-, 3.1.1.2), no gene assigned.

4-aminophenol degradation
- H2O + H+ + p-Aminophenol ⇌ NH3 + Quinol in the cytosol. benzene-1,4-diol synthase (EC 3.5.4.-), no gene assigned.

nitrate reduction V (assimilatory)
- 4 H+ + Nitrite + 3 NADH-P-OR-NOP ⇌ 2 H2O + NH3 + 3 NAD(P)+ in the cytosol. Nitrite reductase (NAD(P)H) (EC 1.7.1.4), no gene assigned.

iron reduction and absorption
- 2 Fe2+ [extracellular] ⇌ 2 Fe2+ [cytosol]. RXN-9458.ce, no gene assigned.

nitrogen fixation II (flavodoxin)
- N2 + 6 Reduced-flavodoxins + H2O + ATP + 7 H+ ⇌ 6 Oxidized-flavodoxins + ADP + Phosphate + 2 NH3 in the cytosol. Reduced Flavodoxin:Dinitrogen Oxidoreductase (Atp-Hydrolysing) (EC 1.19.6.1), no gene assigned.

L-proline biosynthesis II (from arginine)
- H2O + 2 H+ + Citrulline ⇌ CO2 + NH3 + Ornithine in the cytosol. L-Citrulline N5-carbamoyldihydrolase (EC 3.5.1.20), no gene assigned.

hydrogen production I
- NAD + 2 H2 + 2 Oxidized-ferredoxins ⇌ NADH + 3 H+ + 2 Reduced-ferredoxins in the cytosol. bifurcating [FeFe] hydrogenase (EC 1.12.1.4), no gene assigned.

nitrite-dependent anaerobic methane oxidation
- 2 NO ⇌ O2 + N2 in the cytosol. R09996, no gene assigned.

1,3-propanediol biosynthesis (engineered)
- D-Glucose [extracellular] + H+ [extracellular] ⇌ D-Glucose [cytosol] + H+ [cytosol]. D-glucose transport in via proton symport, no gene assigned.